Lipopolysaccharide Biosynthesis / Recycling in Thermodesulfobacterium hydrogeniphilum DSM 14290
Subsystem of EMBL GEMs Thermodesulfobacterium hydrogeniphilum DSM 14290, a genome-scale metabolic model of Thermodesulfobacterium hydrogeniphilum DSM 14290. It holds 52 reactions and 22 genes.
The model file names no subsystems; reactions are grouped by the subsystem or pathway that their identifiers have in BiGG, VMH, KEGG or MetaCyc, so a group may be only a fragment of its pathway.

1. 3-deoxy -D-manno-octulosonic -acid 8-phosphate synthase (KDOPS), EC 2.5.1.55
   D-Arabinose 5-phosphate + H2O + Phosphoenolpyruvate -> 3-Deoxy-D-manno-octulosonate 8-phosphate + Phosphate  (cytosol)
   Genes: WP_038057363.1

2. 3-deoxy-manno-octulosonate-8-phosphatase (KDOPP), EC 3.1.3.45
   H2O + 3-Deoxy-D-manno-octulosonate 8-phosphate -> 3-Deoxy-D-manno-2-octulosonate + Phosphate  (cytosol)
   Genes: WP_038057361.1

3. 3-deoxy-manno-octulosonate cytidylyltransferase (KDOCT2), EC 2.7.7.38
   CTP + 3-Deoxy-D-manno-2-octulosonate -> CMP-3-deoxy-D-manno-octulosonate + Diphosphate  (cytosol)
   Genes: WP_038055591.1

4. 3-deoxy-D-manno-octulosonic acid transferase (MOAT), EC 2.4.99.12
   CMP-3-deoxy-D-manno-octulosonate + 2,3,2'3'-Tetrakis(beta-hydroxymyristoyl)-D-glucosaminyl-1,6-beta-D-glucosamine 1,4'-bisphosphate -> CMP + H+ + KDO-lipid IV(A)  (cytosol)
   Genes: WP_038058049.1

5. 3-deoxy-D-manno-octulosonic acid transferase (MOAT2), EC 2.4.99.13
   CMP-3-deoxy-D-manno-octulosonate + KDO-lipid IV(A) -> CMP + H+ + KDO(2)-lipid IV(A)  (cytosol)
   Genes: WP_038058049.1

6. Endotoxin Synthesis (lauroyl transferase) (EDTXS1), EC 2.3.1.241
   Dodecanoyl-ACP (n-C12:0ACP) + KDO(2)-lipid IV(A) -> Acyl carrier protein + KDO(2)-lipid IV(A) with laurate  (cytosol)

7. UDP-N-acetylglucosamine acyltransferase (UAGAAT), EC 2.3.1.129
   (R)-3-Hydroxytetradecanoyl-[acyl-carrier protein] + UDP-N-acetyl-D-glucosamine <-> Acyl carrier protein + UDP-3-O-(3-hydroxytetradecanoyl)-N-acetylglucosamine  (cytosol)
   Genes: WP_038057811.1 or (WP_038057783.1 and WP_038057811.1)

8. UDP-2-N-acetylglucose-2,3-diamine acyltransferase (UAGAATN)
   (R)-3-Hydroxytetradecanoyl-[acyl-carrier protein] + UDP-2-N-acetylglucose-2,3-diamine <-> Acyl carrier protein + H+ + UDP-3-N-(3-hydroxytetradecanoyl)-2-N-acetylglucosediamine  (cytosol)
   Genes: WP_038057811.1

9. UDP-3-N-2-N-acetylglucosediamine deacetylase (UHGADAN)
   H2O + UDP-3-N-(3-hydroxytetradecanoyl)-2-N-acetylglucosediamine -> Acetate + UDP-3-N-(3-hydroxytetradecanoyl)-glucose-2,3-diamine  (cytosol)

10. UDP-3-N-(3-hydroxymyristoyl)glucosediamine 2-N-acyltransferase (U23GAATN)
   (R)-3-Hydroxytetradecanoyl-[acyl-carrier protein] + UDP-3-N-(3-hydroxytetradecanoyl)-glucose-2,3-diamine -> Acyl carrier protein + H+ + UDP-2,3-bis(3-hydroxytetradecanoyl)glucosediamine  (cytosol)
   Genes: WP_051920732.1

11. Lipid A disaccaride synthase (glucosediaminyl) (LPADSSN)
   2,3-Bis(3-hydroxytetradecanoyl)-beta-D-glucosediamine 1-phosphate + UDP-2,3-bis(3-hydroxytetradecanoyl)glucosediamine -> H+ + UDP + Lipid A Disaccharide (glucosediaminyl)  (cytosol)
   Genes: WP_038057805.1

12. Tetraacyldisaccharide 4'kinase (glucosediaminyl) (TDSKN)
   ATP + Lipid A Disaccharide (glucosediaminyl) -> ADP + H+ + 2,3,2'3'-Tetrakis(beta-hydroxymyristoyl)-D-glucosaminyl-1,6-beta-D-glucosediaminyl 1,4'-bisphosphate  (cytosol)
   Genes: WP_084222160.1

13. 3-deoxy-D-manno-octulosonic acid transferase (glucosediaminyl) (MOATN)
   CMP-3-deoxy-D-manno-octulosonate + 2,3,2'3'-Tetrakis(beta-hydroxymyristoyl)-D-glucosaminyl-1,6-beta-D-glucosediaminyl 1,4'-bisphosphate -> CMP + H+ + KDO-lipid IV(A) (glucosediaminyl)  (cytosol)
   Genes: WP_038058049.1

14. 3-deoxy-D-manno-octulosonic acid transferase (glucosediaminyl) (MOAT2N)
   CMP-3-deoxy-D-manno-octulosonate + KDO-lipid IV(A) (glucosediaminyl) -> CMP + H+ + KDO(2)-lipid IV(A) (glucosediaminyl)  (cytosol)
   Genes: WP_038058049.1

15. Endotoxin Synthesis (lauroyl transferase) (glucosediaminyl) (EDTXS1N)
   Dodecanoyl-ACP (n-C12:0ACP) + KDO(2)-lipid IV(A) (glucosediaminyl) -> Acyl carrier protein + KDO(2)-lipid IV(A) with laurate (glucosediaminyl)  (cytosol)

16. Endotoxin Synthesis (myristoyl transferase) (glucosediaminyl) (EDTXS2N)
   Myristoyl-ACP (n-C14:0ACP) + KDO(2)-lipid IV(A) with laurate (glucosediaminyl) -> Acyl carrier protein + KDO(2)-lipid (A) (glucosediaminyl)  (cytosol)

17. Heptosyltransferase I (LPS core synthesis) (glucosediaminyl) (HEPT1N)
   ADP-L-glycero-D-manno-heptose + KDO(2)-lipid (A) (glucosediaminyl) -> ADP + H+ + Heptosyl-kdo2-lipidA (glucosediaminyl)  (cytosol)
   Genes: WP_084222184.1

18. Heptosyltransferase II (LPS core synthesis) (glucosediaminyl) (HEPT2N)
   ADP-L-glycero-D-manno-heptose + Heptosyl-kdo2-lipidA (glucosediaminyl) -> ADP + H+ + Heptosyl-heptosyl-kdo2-lipidA (glucosediaminyl)  (cytosol)
   Genes: WP_051920617.1

19. Glucosyltransferase (LPS core synthesis) (glucosediamine) (glucosyl-(1->4Hep1)-heptosyl-(1->3)-heptosyl-(1->5)-kdo2-lipidA) (GLCTR4N)
   UDPglucose + Heptosyl-heptosyl-kdo2-lipidA (glucosediaminyl) -> H+ + UDP + Glucosyl-heptosyl-heptosyl-kdo2-lipidA (glucosediamine)  (cytosol)

20. Heptosyltransferase (LPS core synthesis) (glucosediamine) (heptosyl-(1->3Hep2)-glucosyl-(1->4Hep1)-heptosyl-(1->3)-heptosyl-(1->5)-kdo2-lipidA) (HEPT5N)
   ADP-L-glycero-D-manno-heptose + Glucosyl-heptosyl-heptosyl-kdo2-lipidA (glucosediamine) -> ADP + H+ + Heptosyl-glucosyl-heptosyl-heptosyl-kdo2-lipidA (glucosediamine)  (cytosol)

21. Geobacter metallireucens modelified lipid A transport via ABC system (periplasm) (GM2LIPAabcpp)
   ATP [cytosol] + H2O [cytosol] + Heptosyl-glucosyl-heptosyl-heptosyl-kdo2-lipidA (glucosediamine) [cytosol] -> ADP [cytosol] + H+ [cytosol] + Phosphate [cytosol] + Heptosyl-glucosyl-heptosyl-heptosyl-kdo2-lipidA (glucosediamine) [periplasm]
   Genes: WP_038056160.1

22. 4-amino-4-deoxy-L-arabinotransferase (LPS lipid A modification, periplasmic face of membrane)) (LA4NTGM2pp)
   Undecaprenyl phosphate-4-amino-4-deoxy-L-arabinose + Heptosyl-glucosyl-heptosyl-heptosyl-kdo2-lipidA (glucosediamine) -> Undecaprenyl phosphate + 4-Amino-4-deoxy-L-arabinose modified core oligosaccharide lipid A (G. metallireducens, variant 2)  (periplasm)
   Genes: WP_051920739.1

23. G. metallireducens core lipid A transport via ABC system (periplasm to extracellular) (GM2LIPAabctex)
   ATP [cytosol] + H2O [cytosol] + 4-Amino-4-deoxy-L-arabinose modified core oligosaccharide lipid A (G. metallireducens, variant 2) [periplasm] -> ADP [cytosol] + H+ [cytosol] + Phosphate [cytosol] + 4-Amino-4-deoxy-L-arabinose modified core oligosaccharide lipid A (G. metallireducens, variant 2) [extracellular space]

24. Undecaprenyl phosphate transport (cytoplasm to periplasm) (UDCPPtppi)
   Undecaprenyl phosphate [periplasm] -> Undecaprenyl phosphate [cytosol]

25. UDP-N-2,N-3-di-(3-hydroxyacyl)glucosediamine pyrophosphatase (USHDN)
   H2O + UDP-2,3-bis(3-hydroxytetradecanoyl)glucosediamine -> 2 H+ + UMP + 2,3-Bis(3-hydroxytetradecanoyl)-beta-D-glucosediamine 1-phosphate  (cytosol)

26. UDP-3-O-acetylglucosamine deacetylase (UHGADA), EC 3.5.1.108
   H2O + UDP-3-O-(3-hydroxytetradecanoyl)-N-acetylglucosamine -> Acetate + UDP-3-O-(3-hydroxytetradecanoyl)-D-glucosamine  (cytosol)

27. UDP-3-O-(3-hydroxymyristoyl)glucosamine acyltransferase (U23GAAT), EC 2.3.1.191
   (R)-3-Hydroxytetradecanoyl-[acyl-carrier protein] + UDP-3-O-(3-hydroxytetradecanoyl)-D-glucosamine -> Acyl carrier protein + H+ + UDP-2,3-bis(3-hydroxytetradecanoyl)glucosamine  (cytosol)
   Genes: WP_051920732.1

28. Lipid A disaccaride synthase (LPADSS), EC 2.4.1.182
   2,3-Bis(3-hydroxytetradecanoyl)-beta-D-glucosaminyl 1-phosphate + UDP-2,3-bis(3-hydroxytetradecanoyl)glucosamine -> H+ + Lipid A Disaccharide + UDP  (cytosol)
   Genes: WP_038057805.1

29. Tetraacyldisaccharide 4'kinase (TDSK), EC 2.7.1.130
   ATP + Lipid A Disaccharide -> ADP + H+ + 2,3,2'3'-Tetrakis(beta-hydroxymyristoyl)-D-glucosaminyl-1,6-beta-D-glucosamine 1,4'-bisphosphate  (cytosol)
   Genes: WP_084222160.1

30. UDP-sugar hydrolase (USHD), EC 3.6.1.54
   H2O + UDP-2,3-bis(3-hydroxytetradecanoyl)glucosamine -> 2 H+ + 2,3-Bis(3-hydroxytetradecanoyl)-beta-D-glucosaminyl 1-phosphate + UMP  (cytosol)

31. Endotoxin Synthesis (myristoyl transferase) (EDTXS2), EC 2.3.1.243
   KDO(2)-lipid IV(A) with laurate + Myristoyl-ACP (n-C14:0ACP) -> Acyl carrier protein + KDO(2)-lipid (A)  (cytosol)

32. Heptosyltransferase I (LPS core synthesis) (HEPT1), EC 2.4
   ADP-L-glycero-D-manno-heptose + KDO(2)-lipid (A) -> ADP + H+ + Heptosyl-kdo2-lipidA  (cytosol)
   Genes: WP_038055182.1 or WP_084222184.1

33. Heptosyltransferase II (LPS core synthesis) (HEPT2), EC 2
   ADP-L-glycero-D-manno-heptose + Heptosyl-kdo2-lipidA -> ADP + H+ + Heptosyl-heptosyl-kdo2-lipidA  (cytosol)
   Genes: WP_051920617.1

34. Glucosyltransferase (LPS core synthesis) (glucosyl-(1->4Hep1)-heptosyl-(1->3)-heptosyl-(1->5)-kdo2-lipidA) (GLCTR4)
   Heptosyl-heptosyl-kdo2-lipidA + UDPglucose -> H+ + UDP + Glucosyl-heptosyl-heptosyl-kdo2-lipidA  (cytosol)

35. Heptosyltransferase (LPS core synthesis) (heptosyl-(1->3Hep2)-glucosyl-(1->4Hep1)-heptosyl-(1->3)-heptosyl-(1->5)-kdo2-lipidA) (HEPT5)
   ADP-L-glycero-D-manno-heptose + Glucosyl-heptosyl-heptosyl-kdo2-lipidA -> ADP + H+ + Heptosyl-glucosyl-heptosyl-heptosyl-kdo2-lipidA  (cytosol)

36. Geobacter metallireucens modelified lipid A transport via ABC system (periplasm) (GM1LIPAabcpp)
   ATP [cytosol] + H2O [cytosol] + Heptosyl-glucosyl-heptosyl-heptosyl-kdo2-lipidA [cytosol] -> ADP [cytosol] + H+ [cytosol] + Phosphate [cytosol] + Heptosyl-glucosyl-heptosyl-heptosyl-kdo2-lipidA [periplasm]
   Genes: WP_038056160.1

37. 4-amino-4-deoxy-L-arabinotransferase (LPS lipid A modification, periplasmic face of membrane)) (LA4NTGM1pp)
   Undecaprenyl phosphate-4-amino-4-deoxy-L-arabinose + Heptosyl-glucosyl-heptosyl-heptosyl-kdo2-lipidA -> Undecaprenyl phosphate + 4-Amino-4-deoxy-L-arabinose modified core oligosaccharide lipid A (G. metallireducens, variant 1)  (periplasm)
   Genes: WP_051920739.1

38. G. metallireducens core lipid A transport via ABC system (periplasm to extracellular) (GM1LIPAabctex)
   ATP [cytosol] + H2O [cytosol] + 4-Amino-4-deoxy-L-arabinose modified core oligosaccharide lipid A (G. metallireducens, variant 1) [periplasm] -> ADP [cytosol] + H+ [cytosol] + Phosphate [cytosol] + 4-Amino-4-deoxy-L-arabinose modified core oligosaccharide lipid A (G. metallireducens, variant 1) [extracellular space]

39. Lipid A transport via ABC system (periplasm) (LIPAabcpp)
   ATP [cytosol] + H2O [cytosol] + KDO(2)-lipid (A) [cytosol] -> ADP [cytosol] + H+ [cytosol] + Phosphate [cytosol] + KDO(2)-lipid (A) [periplasm]
   Genes: WP_038056160.1

40. Phosphoethanolamine transferase (c-C16:1) (PETNT161pp)
   KDO(2)-lipid (A) + Phosphatidylethanolamine (dihexadec-9enoyl, n-C16:1) -> 1,2-Diacyl-sn-glycerol (dihexadec-9-enoyl, n-C16:1) + Phosphoethanolamine KDO(2)-lipid (A)  (periplasm)

41. Phosphoethanolamine lipid A transport via vector (periplasm to extracellular) (ENLIPAtex)
   Phosphoethanolamine KDO(2)-lipid (A) [periplasm] -> Phosphoethanolamine KDO(2)-lipid (A) [extracellular space]

42. Phosphoethanolamine transferase (c-C16:1) (PETNT181pp)
   KDO(2)-lipid (A) + Phosphatidylethanolamine (dioctadec-11-enoyl, n-C18:1) -> 1,2-Diacyl-sn-glycerol (dioctadec-11-enoyl, n-C18:1) + Phosphoethanolamine KDO(2)-lipid (A)  (periplasm)

43. Sedoheptulose 7-phosphate isomerase (S7PI), EC 5.3.1.28
   Sedoheptulose 7-phosphate -> D-Glycero-D-manno-heptose 7-phosphate  (cytosol)
   Genes: WP_038056274.1

44. D-glycero-D-manno-heptose 7-phosphate kinase (GMHEPK)
   ATP + D-Glycero-D-manno-heptose 7-phosphate -> ADP + D-Glycero-D-manno-heptose 1,7-bisphosphate + H+  (cytosol)
   Genes: WP_038056830.1

45. D-glycero-D-manno-heptose 1,7-bisphosphate phosphatase (GMHEPPA)
   D-Glycero-D-manno-heptose 1,7-bisphosphate + H2O -> D-Glycero-D-manno-heptose 1-phosphate + Phosphate  (cytosol)
   Genes: WP_038056157.1

46. D-glycero-D-manno-hepose 1-phosphate adenyltransferase (GMHEPAT), EC 2.7.7.70
   ATP + D-Glycero-D-manno-heptose 1-phosphate + H+ -> ADP-D-glycero-D-manno-heptose + Diphosphate  (cytosol)
   Genes: WP_038056830.1

47. ADP-D-glycero-D-manno-heptose epimerase (AGMHE), EC 5.1.3.20
   ADP-D-glycero-D-manno-heptose -> ADP-L-glycero-D-manno-heptose  (cytosol)
   Genes: WP_038056220.1 or WP_038057190.1

48. UDP-N-acetylglucosamine 3-dehydrogenase, NAD-dependent (UACGAMDH)
   NAD+ + UDP-N-acetyl-D-glucosamine <-> H+ + NADH + UDP-2-acetamido-2-deoxy-alpha-D-ribo-hexopyranos-3-ulose  (cytosol)
   Genes: WP_038057807.1

49. UDP-2-acetamido-2-deoxy-alpha-D-ribo-hexopyranos-3-ulose 3-aminotransferase (UACGAMOAT)
   L-Glutamate + UDP-2-acetamido-2-deoxy-alpha-D-ribo-hexopyranos-3-ulose <-> 2-Oxoglutarate + UDP-2-N-acetylglucose-2,3-diamine  (cytosol)
   Genes: WP_038054968.1

50. UDP-4''-ketopentose:UDP-4-amino-4-deoxy-L-arabinose aminotransferase (UDPKAAT), EC 2.6.1.87
   L-Glutamate + UDP-4-keto-pyranose <-> 2-Oxoglutarate + Uridine 5''-diphospho-{beta}-4-deoxy-4-amino-L-arabinose  (cytosol)

51. UDP-glucuronate C-4'' decarboxylase (UDPGDC), EC 1.1.1.305
   NAD+ + UDP-D-glucuronate -> CO2 + NADH + UDP-4-keto-pyranose  (cytosol)
   Genes: WP_084222157.1

52. Transport (cytoplasm to periplasm) (ULA4Ntppi)
   Undecaprenyl phosphate-4-amino-4-deoxy-L-arabinose [cytosol] -> Undecaprenyl phosphate-4-amino-4-deoxy-L-arabinose [periplasm]